Ascc2
Organism: Mus musculus (translated from human by orthology)
Evidence: text mining, prediction, high-throughput screens or automatic expansion of pathway diagrams; not curated as such by hand
Identifier: Q91WR3
Protein name: Activating signal cointegrator 1 complex subunit 2

Text-mined or predicted regulation:
Transcription factors without a cited paper, each regulates transcription of Ascc2: Adnp, Ehf, Gabpa, Irf9, Mnt, Usf2, Vdr, Zfp644 [ReMap, DoRothEA confidence D]; Cebpa, Esr1, Tfap2c [PAZAR, ReMap, DoRothEA confidence B]; Esrra [ARACNe-GTEx, ReMap, DoRothEA confidence C]; Ets1, Fos, Foxa1, Foxp1, Gata2, Gata3, Hnf4a, Stat1 [PAZAR, DoRothEA confidence D]; Gata1 [ENCODE-proximal]; Mitf [ARACNe-GTEx, PAZAR, DoRothEA confidence D]